Thiamine diphosphate biosynthesis in Vulgatibacter incomptus

Class: Cofactor biosynthesis. Proteins placed by automatic annotation (unreviewed entries).

Sub-pathway: thiamine phosphate from 4-amino-2-methyl-5-diphosphomethylpyrimidine and 4-methyl-5-(2-phosphoethyl)-thiazole
Step 1 of 1: thiamine phosphate synthase (EC 2.5.1.3). Genes: thiE (AKJ08_0304, A0A0K1P8T6)
  4-methyl-5-(2-phosphooxyethyl)-thiazole + 4-amino-2-methyl-5-(diphosphooxymethyl)pyrimidine + H(+) = thiamine phosphate + diphosphate [RHEA:22328]
  2-[(2R,5Z)-2-carboxy-4-methylthiazol-5(2H)-ylidene]ethyl phosphate + 4-amino-2-methyl-5-(diphosphooxymethyl)pyrimidine + 2 H(+) = thiamine phosphate + CO2 + diphosphate [RHEA:47844]
  2-(2-carboxy-4-methylthiazol-5-yl)ethyl phosphate + 4-amino-2-methyl-5-(diphosphooxymethyl)pyrimidine + 2 H(+) = thiamine phosphate + CO2 + diphosphate [RHEA:47848]
Step 1 of 1: thiamine phosphate synthase (EC 2.5.1.3). Genes: thiE (AKJ08_2325, A0A0K1PEH8)
  2-[(2R,5Z)-2-carboxy-4-methylthiazol-5(2H)-ylidene]ethyl phosphate + 4-amino-2-methyl-5-(diphosphooxymethyl)pyrimidine + 2 H(+) = thiamine phosphate + CO2 + diphosphate [RHEA:47844]
  4-methyl-5-(2-phosphooxyethyl)-thiazole + 4-amino-2-methyl-5-(diphosphooxymethyl)pyrimidine + H(+) = thiamine phosphate + diphosphate [RHEA:22328]
  2-(2-carboxy-4-methylthiazol-5-yl)ethyl phosphate + 4-amino-2-methyl-5-(diphosphooxymethyl)pyrimidine + 2 H(+) = thiamine phosphate + CO2 + diphosphate [RHEA:47848]

Sub-pathway: thiamine diphosphate from thiamine phosphate
Step 1 of 1: thiamine-phosphate kinase (EC 2.7.4.16). Genes: thiL (AKJ08_3431, A0A0K1PIV8)
  thiamine phosphate + ATP = thiamine diphosphate + ADP [RHEA:15913]

Not placed at a step:
Member: phosphomethylpyrimidine synthase (EC 4.1.99.17). Genes: thiC (AKJ08_1368, A0A0K1PC47)
  5-amino-1-(5-phospho-beta-D-ribosyl)imidazole + S-adenosyl-L-methionine = 4-amino-2-methyl-5-(phosphooxymethyl)pyrimidine + CO + 5'-deoxyadenosine + formate + L-methionine + 3 H(+) [RHEA:24840]
Member: thiazole synthase (EC 2.8.1.10). Genes: thiG (AKJ08_0305, A0A0K1P8Q9)
  [ThiS sulfur-carrier protein]-C-terminal-Gly-aminoethanethioate + 2-iminoacetate + 1-deoxy-D-xylulose 5-phosphate = [ThiS sulfur-carrier protein]-C-terminal Gly-Gly + 2-[(2R,5Z)-2-carboxy-4-methylthiazol-5(2H)-ylidene]ethyl phosphate + 2 H2O + H(+) [RHEA:26297]
Other members. Genes: AKJ08_2127 (A0A0K1PE05), AKJ08_2323 (A0A0K1PEU5), AKJ08_2584 (A0A0K1PFA7)
